Schaalia meyeri FDAARGOS_985
============================

Carbohydrate-active enzymes of this genome, by CAZy family (locus or protein name [GenBank protein]).
Taxonomy ID: 52773
Lineage: cellular organisms; Bacteria; Bacillati; Actinomycetota; Actinomycetes; Actinomycetales; Actinomycetaceae; Schaalia
Glycoside Hydrolases (GH) in 21 proteins; GlycosylTransferases (GT) in 29 proteins; Carbohydrate Esterases (CE) in 1 proteins; Carbohydrate-Binding Modules (CBM) in 6 proteins

GH2 (3): I6H42_02025 [QQC44217.1]; I6H42_05910 [QQC43339.1]; I6H42_08535 (fragment) [QQC43797.1]
GH13 (4): I6H42_05950 [QQC43347.1]; I6H42_05230 [QQC44738.1]; I6H42_02330 [QQC44271.1]; I6H42_00185 [QQC43903.1]
GH20 (1): I6H42_05255 [QQC44741.1]
GH29 (3): I6H42_06480 [QQC44753.1]; I6H42_02855 [QQC44361.1]; I6H42_01095 [QQC44064.1]
GH29+CBM47 (1): I6H42_04185 [QQC44719.1]
GH32 (1): I6H42_00630 [QQC43981.1]
GH33 (1): I6H42_04595 [QQC44728.1]
GH77 (1): I6H42_02505 (MalQ) [QQC44301.1]
GH111 (1): I6H42_05890 [QQC43335.1]
GHnc (1): I6H42_05075 [QQC44737.1]
GT2 (11): I6H42_05060 [QQC43186.1]; I6H42_07160 [QQC43559.1]; I6H42_05465 [QQC43259.1]; I6H42_01195 [QQC44665.1]; I6H42_08725 [QQC43833.1]; I6H42_01160 [QQC44075.1]; I6H42_03310 [QQC44436.1]; I6H42_01175 [QQC44078.1]; I6H42_02530 [QQC44305.1]; I6H42_05120 [QQC43197.1]; I6H42_05455 [QQC43258.1]
GT4 (8): I6H42_05100 [QQC43193.1]; I6H42_01110 [QQC44067.1]; I6H42_05090 [QQC43191.1]; I6H42_03820 [QQC44531.1]; I6H42_03785 (GlgA) [QQC44524.1]; I6H42_01150 [QQC44074.1]; I6H42_05080 [QQC43189.1]; I6H42_01155 [QQC44663.1]
GT26 (1): I6H42_05430 [QQC43253.1]
GT28 (1): I6H42_04340 [QQC44616.1]
GT35 (1): I6H42_01025 [QQC44052.1]
GT39 (1): I6H42_00590 [QQC43974.1]
GT51 (2): I6H42_07065 [QQC43543.1]; I6H42_07795 [QQC43669.1]
GT119 (2): I6H42_04345 [QQC44617.1]; I6H42_08120 [QQC43726.1]
GTnc (2): I6H42_01165 [QQC44076.1]; I6H42_01210 [QQC44082.1]
CE9 (1): I6H42_02300 [QQC44267.1]
CBM48+GH13 (4): I6H42_01870 (PulA) [QQC44190.1]; I6H42_02345 (GlgX) [QQC44274.1]; I6H42_02325 (GlgB) [QQC44270.1]; I6H42_03890 (GlgX) [QQC44540.1]
CBM50 (1): I6H42_01300 [QQC44096.1]